# Folate transport and metabolism - Agromyces protaetiae
KEGG pathway agf04981
Organism: Agromyces protaetiae (Prokaryotes > Bacteria > Actinomycetota > Agromyces)
Genes are placed on KEGG's reference pathway by orthology. The organism may not use every step.
Only part of this genome's gene assignments is listed here.
Class: Organismal Systems > Digestive system

[Genes]
- ET445_14340: dihydrofolate reductase [K00287; EC 1.5.1.3]
- ET445_01910: methionine synthase [K00548; EC 2.1.1.13]
- ET445_14345: thymidylate synthase [K00560; EC 2.1.1.45]
- ET445_07820: serine hydroxymethyltransferase [K00600; EC 2.1.2.1]
- ET445_08330: 5-formyltetrahydrofolate cyclo-ligase [K01934; EC 6.3.3.2]
